UMP biosynthesis via de novo pathway in Escherichia coli O127:H6 str. E2348/69

Class: Pyrimidine metabolism. Proteins placed by automatic annotation (unreviewed entries).

Sub-pathway: (S)-dihydroorotate from bicarbonate
Step 1 of 3: carbamoyl-phosphate synthase (glutamine-hydrolyzing) (EC 6.3.5.5); glutaminase (EC 3.5.1.2). Genes: carA (E2348C_0032, B7UI77)
  hydrogencarbonate + L-glutamine + 2 ATP + H2O = carbamoyl phosphate + L-glutamate + 2 ADP + phosphate + 2 H(+) [RHEA:18633]
  L-glutamine + H2O = L-glutamate + NH4(+) [RHEA:15889]
Step 1 of 3: carbamoyl-phosphate synthase (glutamine-hydrolyzing) (EC 6.3.5.5); carbamoyl-phosphate synthase (ammonia) (EC 6.3.4.16). Genes: carB (E2348C_0033, B7UI78)
  hydrogencarbonate + L-glutamine + 2 ATP + H2O = carbamoyl phosphate + L-glutamate + 2 ADP + phosphate + 2 H(+) [RHEA:18633]
  hydrogencarbonate + NH4(+) + 2 ATP = carbamoyl phosphate + 2 ADP + phosphate + 2 H(+) [RHEA:18029]
